(R)-pantothenate biosynthesis in Flagellimonas chongwuensis

Class: Cofactor biosynthesis. Proteins placed by automatic annotation (unreviewed entries).

Sub-pathway: (R)-pantoate from 3-methyl-2-oxobutanoate
Step 1 of 2: 3-methyl-2-oxobutanoate hydroxymethyltransferase (EC 2.1.2.11). Genes: panB (GUA46_08605, A0A850NHI6)
  (6R)-5,10-methylene-5,6,7,8-tetrahydrofolate + 3-methyl-2-oxobutanoate + H2O = 2-dehydropantoate + (6S)-5,6,7,8-tetrahydrofolate [RHEA:11824]
Step 2 of 2: 2-dehydropantoate 2-reductase (EC 1.1.1.169). Genes: GUA46_15985 (A0A850NL34)
  (R)-pantoate + NADP(+) = 2-dehydropantoate + NADPH + H(+) [RHEA:16233]

Sub-pathway: beta-alanine from L-aspartate
Step 1 of 1: aspartate 1-decarboxylase (EC 4.1.1.11). Genes: panD (GUA46_03040, A0A850NBK2)
  L-aspartate + H(+) = beta-alanine + CO2 [RHEA:19497]

Sub-pathway: (R)-pantothenate from (R)-pantoate and beta-alanine
Step 1 of 1: pantoate--beta-alanine ligase (AMP-forming) (EC 6.3.2.1). Genes: panC (GUA46_03045, A0A850NFR7)
  (R)-pantoate + beta-alanine + ATP = (R)-pantothenate + AMP + diphosphate + H(+) [RHEA:10912]
